Lipoic acid metabolism - Intrasporangium calvum
KEGG pathway ica00785
Organism: Intrasporangium calvum (Prokaryotes > Bacteria > Actinomycetota > Intrasporangium)
The steps and any description are KEGG's general ones. This genome's genes are matched to them by orthology.
Only part of this genome's gene assignments is listed here.
Class: Metabolism > Metabolism of cofactors and vitamins

Pyruvate oxidation, pyruvate => acetyl-CoA (module M00307, complete in this genome)
1) Pyruvate + Thiamin diphosphate => 2-(alpha-Hydroxyethyl)thiamine diphosphate. Pyruvate + Thiamin diphosphate <=> 2-(alpha-Hydroxyethyl)thiamine diphosphate + CO2 (R00014, EC 1.2.4.1). Catalysed by pyruvate dehydrogenase E1 component: Intca_2059.
2) 2-(alpha-Hydroxyethyl)thiamine diphosphate + Enzyme N6-(lipoyl)lysine <=> [Dihydrolipoyllysine-residue acetyltransferase] S-acetyldihydrolipoyllysine + Thiamin diphosphate (R03270, EC 1.2.4.1). Catalysed by pyruvate dehydrogenase E1 component: Intca_2059.
3) [Dihydrolipoyllysine-residue acetyltransferase] S-acetyldihydrolipoyllysine => Acetyl-CoA + Enzyme N6-(dihydrolipoyl)lysine. Acetyl-CoA + Enzyme N6-(dihydrolipoyl)lysine <=> CoA + [Dihydrolipoyllysine-residue acetyltransferase] S-acetyldihydrolipoyllysine (R02569, EC 2.3.1.12). Catalysed by pyruvate dehydrogenase E2 component (dihydrolipoyllysine-residue acetyltransferase): Intca_2018, Intca_3136.
Alternative to steps 1-3: Pyruvate => Acetyl-CoA. Pyruvate + CoA + NAD+ <=> Acetyl-CoA + CO2 + NADH + H+ (R00209, EC 1.2.1.104). Catalysed by pyruvate dehydrogenase E1 component: Intca_2059; dihydrolipoyl dehydrogenase: Intca_2017, Intca_2203; pyruvate dehydrogenase E2 component (dihydrolipoyllysine-residue acetyltransferase): Intca_2018, Intca_3136. Alternatively: 2 Reduced ferredoxin + Acetyl-CoA + CO2 + 2 H+ <=> 2 Oxidized ferredoxin + Pyruvate + CoA (R01196, EC 1.2.7.1). Catalysed by pyruvate-ferredoxin/flavodoxin oxidoreductase: Intca_3070. Alternatively: Pyruvate + CoA + Oxidized flavodoxin <=> Acetyl-CoA + CO2 + Reduced flavodoxin (R10866, EC 1.2.8.1). Catalysed by pyruvate-ferredoxin/flavodoxin oxidoreductase: Intca_3070.
4) Enzyme N6-(dihydrolipoyl)lysine <=> Enzyme N6-(lipoyl)lysine. Enzyme N6-(dihydrolipoyl)lysine + NAD+ <=> Enzyme N6-(lipoyl)lysine + NADH + H+ (R07618, EC 1.8.1.4). Catalysed by dihydrolipoyl dehydrogenase: Intca_2017, Intca_2203.

Lipoic acid biosynthesis, plants and bacteria, octanoyl-ACP => dihydrolipoyl-E2/H (module M00881, complete in this genome)
1) Octanoyl-[acp] => [Lipoyl-carrier protein E2]-N6-octanoyl-L-lysine. Octanoyl-[acp] + Lipoyl-carrier protein E2 <=> [Lipoyl-carrier protein E2]-N6-octanoyl-L-lysine + Acyl-carrier protein (R12427, EC 2.3.1.181). Catalysed by lipoyl(octanoyl) transferase: Intca_2022.
2) [Lipoyl-carrier protein E2]-N6-octanoyl-L-lysine => Enzyme N6-(dihydrolipoyl)lysine. [Lipoyl-carrier protein E2]-N6-octanoyl-L-lysine + [Fe-S] cluster scaffold protein carrying a [4Fe-4S]2+ cluster + 2 S-Adenosyl-L-methionine + 2 Reduced [2Fe-2S] ferredoxin + 8 H+ <=> Enzyme N6-(dihydrolipoyl)lysine + [Fe-S] cluster scaffold protein + 2 Hydrogen sulfide + 4 Fe2+ + 2 L-Methionine + 2 5'-Deoxyadenosine + 2 Oxidized [2Fe-2S] ferredoxin (R12423, EC 2.8.1.8). Catalysed by lipoyl synthase: Intca_2025, Intca_3591.
3) From the substrate of step 1: Octanoyl-[acp] => [Glycine cleavage system H]-N6-octanoyl-L-lysine. Octanoyl-[acp] + Glycine cleavage system H <=> [Glycine cleavage system H]-N6-octanoyl-L-lysine + Acyl-carrier protein (R12428, EC 2.3.1.181). Catalysed by lipoyl(octanoyl) transferase: Intca_2022.
4) [Glycine cleavage system H]-N6-octanoyl-L-lysine => Dihydrolipoylprotein. [Glycine cleavage system H]-N6-octanoyl-L-lysine + [Fe-S] cluster scaffold protein carrying a [4Fe-4S]2+ cluster + 2 S-Adenosyl-L-methionine + 2 Reduced [2Fe-2S] ferredoxin + 8 H+ <=> Dihydrolipoylprotein + [Fe-S] cluster scaffold protein + 2 Hydrogen sulfide + 4 Fe2+ + 2 L-Methionine + 2 5'-Deoxyadenosine + 2 Oxidized [2Fe-2S] ferredoxin (R12424, EC 2.8.1.8). Catalysed by lipoyl synthase: Intca_2025, Intca_3591.

Glycine cleavage system (module M00621, complete in this genome)
1) Glycine + Lipoylprotein <=> [Protein]-S8-aminomethyldihydrolipoyllysine + CO2 (R03425, EC 1.4.4.2). Catalysed by glycine cleavage system P protein (glycine dehydrogenase): Intca_1815, Intca_3595.
2) [Protein]-S8-aminomethyldihydrolipoyllysine + Tetrahydrofolate <=> Dihydrolipoylprotein + 5,10-Methylenetetrahydrofolate + Ammonia (R04125, EC 2.1.2.10). Catalysed by glycine cleavage system T protein (aminomethyltransferase): Intca_2013, Intca_3594.
3) Dihydrolipoylprotein <=> Lipoylprotein. Dihydrolipoylprotein + NAD+ <=> Lipoylprotein + NADH + H+ (R03815, EC 1.8.1.4). Catalysed by dihydrolipoyl dehydrogenase: Intca_2017, Intca_2203.
4) From the substrate of step 2: Glycine + Tetrahydrofolate => Ammonia + 5,10-Methylenetetrahydrofolate. Glycine + Tetrahydrofolate + NAD+ <=> 5,10-Methylenetetrahydrofolate + Ammonia + CO2 + NADH + H+ (R01221, EC 1.4.1.27). Catalysed by glycine cleavage system P protein (glycine dehydrogenase): Intca_1815, Intca_3595; dihydrolipoyl dehydrogenase: Intca_2017, Intca_2203; glycine cleavage system T protein (aminomethyltransferase): Intca_2013, Intca_3594.

Further reactions
Links Enzyme N6-(dihydrolipoyl)lysine + 2-Methylpropanoyl-CoA and [Dihydrolipoyllysine-residue (2-methylpropanoyl)transferase] S-(2-methylpropanoyl)dihydrolipoyllysine. 2-Methylpropanoyl-CoA + Enzyme N6-(dihydrolipoyl)lysine <=> CoA + [Dihydrolipoyllysine-residue (2-methylpropanoyl)transferase] S-(2-methylpropanoyl)dihydrolipoyllysine (R02662, EC 2.3.1.168). Catalysed by 2-oxoisovalerate dehydrogenase E2 component (dihydrolipoyl transacylase): Intca_0250.
Links Enzyme N6-(dihydrolipoyl)lysine + (S)-2-Methylbutanoyl-CoA and [Dihydrolipoyllysine-residue (2-methylpropanoyl)transferase] S-(2-methylbutanoyl)dihydrolipoyllysine. (S)-2-Methylbutanoyl-CoA + Enzyme N6-(dihydrolipoyl)lysine <=> CoA + [Dihydrolipoyllysine-residue (2-methylpropanoyl)transferase] S-(2-methylbutanoyl)dihydrolipoyllysine (R03174, EC 2.3.1.168). Catalysed by 2-oxoisovalerate dehydrogenase E2 component (dihydrolipoyl transacylase): Intca_0250.
Links Enzyme N6-(dihydrolipoyl)lysine + 3-Methylbutanoyl-CoA and [Dihydrolipoyllysine-residue (2-methylpropanoyl)transferase] S-(3-methylbutanoyl)dihydrolipoyllysine. 3-Methylbutanoyl-CoA + Enzyme N6-(dihydrolipoyl)lysine <=> CoA + [Dihydrolipoyllysine-residue (2-methylpropanoyl)transferase] S-(3-methylbutanoyl)dihydrolipoyllysine (R04097, EC 2.3.1.168). Catalysed by 2-oxoisovalerate dehydrogenase E2 component (dihydrolipoyl transacylase): Intca_0250.
2-Oxoglutarate + Thiamin diphosphate => 3-Carboxy-1-hydroxypropyl-ThPP. 2-Oxoglutarate + Thiamin diphosphate <=> 3-Carboxy-1-hydroxypropyl-ThPP + CO2 (R00621, EC 1.2.4.2). Catalysed by multifunctional 2-oxoglutarate metabolism enzyme: Intca_2477.
3-Carboxy-1-hydroxypropyl-ThPP + Enzyme N6-(lipoyl)lysine <=> [Dihydrolipoyllysine-residue succinyltransferase] S-succinyldihydrolipoyllysine + Thiamin diphosphate (R03316, EC 1.2.4.2). Catalysed by multifunctional 2-oxoglutarate metabolism enzyme: Intca_2477.
Links Thiamin diphosphate + 3-Methyl-2-oxobutanoic acid and 2-Methyl-1-hydroxypropyl-ThPP. 3-Methyl-2-oxobutanoic acid + Thiamin diphosphate <=> 2-Methyl-1-hydroxypropyl-ThPP + CO2 (R07599, EC 1.2.4.4). Catalysed by 2-oxoisovalerate dehydrogenase E1 component subunit alpha: Intca_0248; 2-oxoisovalerate dehydrogenase E1 component subunit beta: Intca_0249.
Links 2-Methyl-1-hydroxypropyl-ThPP + Enzyme N6-(lipoyl)lysine and Thiamin diphosphate + [Dihydrolipoyllysine-residue (2-methylpropanoyl)transferase] S-(2-methylpropanoyl)dihydrolipoyllysine. 2-Methyl-1-hydroxypropyl-ThPP + Enzyme N6-(lipoyl)lysine <=> [Dihydrolipoyllysine-residue (2-methylpropanoyl)transferase] S-(2-methylpropanoyl)dihydrolipoyllysine + Thiamin diphosphate (R07600, EC 1.2.4.4). Catalysed by 2-oxoisovalerate dehydrogenase E1 component subunit alpha: Intca_0248; 2-oxoisovalerate dehydrogenase E1 component subunit beta: Intca_0249.
Links Thiamin diphosphate + 4-Methyl-2-oxopentanoate and 3-Methyl-1-hydroxybutyl-ThPP. 4-Methyl-2-oxopentanoate + Thiamin diphosphate <=> 3-Methyl-1-hydroxybutyl-ThPP + CO2 (R07601, EC 1.2.4.4). Catalysed by 2-oxoisovalerate dehydrogenase E1 component subunit alpha: Intca_0248; 2-oxoisovalerate dehydrogenase E1 component subunit beta: Intca_0249.
Links 3-Methyl-1-hydroxybutyl-ThPP + Enzyme N6-(lipoyl)lysine and Thiamin diphosphate + [Dihydrolipoyllysine-residue (2-methylpropanoyl)transferase] S-(3-methylbutanoyl)dihydrolipoyllysine. 3-Methyl-1-hydroxybutyl-ThPP + Enzyme N6-(lipoyl)lysine <=> [Dihydrolipoyllysine-residue (2-methylpropanoyl)transferase] S-(3-methylbutanoyl)dihydrolipoyllysine + Thiamin diphosphate (R07602, EC 1.2.4.4). Catalysed by 2-oxoisovalerate dehydrogenase E1 component subunit alpha: Intca_0248; 2-oxoisovalerate dehydrogenase E1 component subunit beta: Intca_0249.
Links Thiamin diphosphate + (S)-3-Methyl-2-oxopentanoic acid and 2-Methyl-1-hydroxybutyl-ThPP. (S)-3-Methyl-2-oxopentanoic acid + Thiamin diphosphate <=> 2-Methyl-1-hydroxybutyl-ThPP + CO2 (R07603, EC 1.2.4.4). Catalysed by 2-oxoisovalerate dehydrogenase E1 component subunit alpha: Intca_0248; 2-oxoisovalerate dehydrogenase E1 component subunit beta: Intca_0249.
Links 2-Methyl-1-hydroxybutyl-ThPP + Enzyme N6-(lipoyl)lysine and Thiamin diphosphate + [Dihydrolipoyllysine-residue (2-methylpropanoyl)transferase] S-(2-methylbutanoyl)dihydrolipoyllysine. 2-Methyl-1-hydroxybutyl-ThPP + Enzyme N6-(lipoyl)lysine <=> [Dihydrolipoyllysine-residue (2-methylpropanoyl)transferase] S-(2-methylbutanoyl)dihydrolipoyllysine + Thiamin diphosphate (R07604, EC 1.2.4.4). Catalysed by 2-oxoisovalerate dehydrogenase E1 component subunit alpha: Intca_0248; 2-oxoisovalerate dehydrogenase E1 component subunit beta: Intca_0249.
[Dihydrolipoyllysine-residue succinyltransferase] S-succinyldihydrolipoyllysine => Succinyl-CoA + Enzyme N6-(dihydrolipoyl)lysine. Succinyl-CoA + Enzyme N6-(dihydrolipoyl)lysine <=> CoA + [Dihydrolipoyllysine-residue succinyltransferase] S-succinyldihydrolipoyllysine (R02570, EC 2.3.1.61). Catalysed by multifunctional 2-oxoglutarate metabolism enzyme: Intca_2477.
(R)-Lipoate => Lipoyl-AMP. ATP + (R)-Lipoate <=> Diphosphate + Lipoyl-AMP (R07770, EC 6.3.1.20). Catalysed by lipoate---protein ligase: Intca_1670.
Octanoic acid => [Lipoyl-carrier protein E2]-N6-octanoyl-L-lysine. ATP + Octanoic acid + Lipoyl-carrier protein E2 <=> [Lipoyl-carrier protein E2]-N6-octanoyl-L-lysine + AMP + Diphosphate (R12429, EC 6.3.1.20). Catalysed by lipoate---protein ligase: Intca_1670.
(R)-Lipoate => Lipoylprotein. ATP + (R)-Lipoate + Glycine cleavage system H <=> Lipoylprotein + AMP + Diphosphate (R12433, EC 6.3.1.20). Catalysed by lipoate---protein ligase: Intca_1670.
Dihydrolipoate => Dihydrolipoyl-AMP. ATP + Dihydrolipoate <=> Dihydrolipoyl-AMP + Diphosphate (R12434). Catalysed by lipoate---protein ligase: Intca_1670.
(R)-Lipoate => Enzyme N6-(lipoyl)lysine. ATP + (R)-Lipoate + Lipoyl-carrier protein E2 <=> Enzyme N6-(lipoyl)lysine + AMP + Diphosphate (R12449, EC 6.3.1.20). Catalysed by lipoate---protein ligase: Intca_1670.

Modules complete in this genome
Glycine cleavage system (M00621)
Pyruvate oxidation, pyruvate => acetyl-CoA (M00307)
Lipoic acid biosynthesis, plants and bacteria, octanoyl-ACP => dihydrolipoyl-E2/H (M00881)
